Pathway: Lipoic acid metabolism - Staphylococcus succinus
KEGG pathway ssuc00785
Organism: Staphylococcus succinus (Prokaryotes > Bacteria > Bacilli > Staphylococcus)
The steps and any description are KEGG's general ones. This genome's genes are matched to them by orthology.
Only part of this genome's gene assignments is listed here.
Class: Metabolism > Metabolism of cofactors and vitamins

Glycine cleavage system (module M00621, partly present):
1) Glycine + Lipoylprotein <=> [Protein]-S8-aminomethyldihydrolipoyllysine + CO2 (R03425, EC 1.4.4.2). Catalysed by glycine cleavage system P protein (glycine dehydrogenase) subunit 1: gcvPA (ACSSAF_06815).
2) [Protein]-S8-aminomethyldihydrolipoyllysine + Tetrahydrofolate <=> Dihydrolipoylprotein + 5,10-Methylenetetrahydrofolate + Ammonia (R04125, EC 2.1.2.10). Catalysed by glycine cleavage system T protein (aminomethyltransferase): gcvT (ACSSAF_06810).
3) Dihydrolipoylprotein <=> Lipoylprotein. Dihydrolipoylprotein + NAD+ <=> Lipoylprotein + NADH + H+ (R03815, EC 1.8.1.4). Catalysed by dihydrolipoyl dehydrogenase: lpdA (ACSSAF_06905), lpdA (ACSSAF_09060).
4) From the substrate of step 2: Glycine + Tetrahydrofolate => Ammonia + 5,10-Methylenetetrahydrofolate. Glycine + Tetrahydrofolate + NAD+ <=> 5,10-Methylenetetrahydrofolate + Ammonia + CO2 + NADH + H+ (R01221, EC 1.4.1.27). Catalysed by glycine cleavage system P protein (glycine dehydrogenase) subunit 1: gcvPA; dihydrolipoyl dehydrogenase: lpdA; glycine cleavage system T protein (aminomethyltransferase): gcvT; glycine cleavage system H protein: gcvH (ACSSAF_09965).

Lipoic acid biosynthesis, plants and bacteria, octanoyl-ACP => dihydrolipoyl-E2/H (module M00881, partly present):
1) Octanoyl-[acp] => [Lipoyl-carrier protein E2]-N6-octanoyl-L-lysine. Reaction R12427.
2) [Lipoyl-carrier protein E2]-N6-octanoyl-L-lysine => Enzyme N6-(dihydrolipoyl)lysine. [Lipoyl-carrier protein E2]-N6-octanoyl-L-lysine + [Fe-S] cluster scaffold protein carrying a [4Fe-4S]2+ cluster + 2 S-Adenosyl-L-methionine + 2 Reduced [2Fe-2S] ferredoxin + 8 H+ <=> Enzyme N6-(dihydrolipoyl)lysine + [Fe-S] cluster scaffold protein + 2 Hydrogen sulfide + 4 Fe2+ + 2 L-Methionine + 2 5'-Deoxyadenosine + 2 Oxidized [2Fe-2S] ferredoxin (R12423, EC 2.8.1.8). Catalysed by lipoyl synthase: lipA (ACSSAF_09855).
3) From the substrate of step 1: Octanoyl-[acp] => [Glycine cleavage system H]-N6-octanoyl-L-lysine. Reaction R12428.
4) [Glycine cleavage system H]-N6-octanoyl-L-lysine => Dihydrolipoylprotein. [Glycine cleavage system H]-N6-octanoyl-L-lysine + [Fe-S] cluster scaffold protein carrying a [4Fe-4S]2+ cluster + 2 S-Adenosyl-L-methionine + 2 Reduced [2Fe-2S] ferredoxin + 8 H+ <=> Dihydrolipoylprotein + [Fe-S] cluster scaffold protein + 2 Hydrogen sulfide + 4 Fe2+ + 2 L-Methionine + 2 5'-Deoxyadenosine + 2 Oxidized [2Fe-2S] ferredoxin (R12424, EC 2.8.1.8). Catalysed by lipoyl synthase: lipA.

Further reactions:
- Pyruvate + Thiamin diphosphate => 2-(alpha-Hydroxyethyl)thiamine diphosphate. Pyruvate + Thiamin diphosphate <=> 2-(alpha-Hydroxyethyl)thiamine diphosphate + CO2 (R00014, EC 1.2.4.1). Catalysed by pyruvate dehydrogenase E1 component subunit alpha: pdhA (ACSSAF_09075).
- 2-(alpha-Hydroxyethyl)thiamine diphosphate + Enzyme N6-(lipoyl)lysine <=> [Dihydrolipoyllysine-residue acetyltransferase] S-acetyldihydrolipoyllysine + Thiamin diphosphate (R03270, EC 1.2.4.1). Catalysed by pyruvate dehydrogenase E1 component subunit alpha: pdhA.
- Enzyme N6-(dihydrolipoyl)lysine <=> Enzyme N6-(lipoyl)lysine. Enzyme N6-(dihydrolipoyl)lysine + NAD+ <=> Enzyme N6-(lipoyl)lysine + NADH + H+ (R07618, EC 1.8.1.4). Catalysed by dihydrolipoyl dehydrogenase: lpdA.
- Links Enzyme N6-(dihydrolipoyl)lysine + 2-Methylpropanoyl-CoA and [Dihydrolipoyllysine-residue (2-methylpropanoyl)transferase] S-(2-methylpropanoyl)dihydrolipoyllysine. 2-Methylpropanoyl-CoA + Enzyme N6-(dihydrolipoyl)lysine <=> CoA + [Dihydrolipoyllysine-residue (2-methylpropanoyl)transferase] S-(2-methylpropanoyl)dihydrolipoyllysine (R02662, EC 2.3.1.168). Catalysed by 2-oxoisovalerate dehydrogenase E2 component (dihydrolipoyl transacylase): ACSSAF_06920.
- Links Enzyme N6-(dihydrolipoyl)lysine + (S)-2-Methylbutanoyl-CoA and [Dihydrolipoyllysine-residue (2-methylpropanoyl)transferase] S-(2-methylbutanoyl)dihydrolipoyllysine. (S)-2-Methylbutanoyl-CoA + Enzyme N6-(dihydrolipoyl)lysine <=> CoA + [Dihydrolipoyllysine-residue (2-methylpropanoyl)transferase] S-(2-methylbutanoyl)dihydrolipoyllysine (R03174, EC 2.3.1.168). Catalysed by 2-oxoisovalerate dehydrogenase E2 component (dihydrolipoyl transacylase): ACSSAF_06920.
- Links Enzyme N6-(dihydrolipoyl)lysine + 3-Methylbutanoyl-CoA and [Dihydrolipoyllysine-residue (2-methylpropanoyl)transferase] S-(3-methylbutanoyl)dihydrolipoyllysine. 3-Methylbutanoyl-CoA + Enzyme N6-(dihydrolipoyl)lysine <=> CoA + [Dihydrolipoyllysine-residue (2-methylpropanoyl)transferase] S-(3-methylbutanoyl)dihydrolipoyllysine (R04097, EC 2.3.1.168). Catalysed by 2-oxoisovalerate dehydrogenase E2 component (dihydrolipoyl transacylase): ACSSAF_06920.
- Links Thiamin diphosphate + 3-Methyl-2-oxobutanoic acid and 2-Methyl-1-hydroxypropyl-ThPP. 3-Methyl-2-oxobutanoic acid + Thiamin diphosphate <=> 2-Methyl-1-hydroxypropyl-ThPP + CO2 (R07599, EC 1.2.4.4). Catalysed by 2-oxoisovalerate dehydrogenase E1 component subunit alpha: ACSSAF_06910.
- Links 2-Methyl-1-hydroxypropyl-ThPP + Enzyme N6-(lipoyl)lysine and Thiamin diphosphate + [Dihydrolipoyllysine-residue (2-methylpropanoyl)transferase] S-(2-methylpropanoyl)dihydrolipoyllysine. 2-Methyl-1-hydroxypropyl-ThPP + Enzyme N6-(lipoyl)lysine <=> [Dihydrolipoyllysine-residue (2-methylpropanoyl)transferase] S-(2-methylpropanoyl)dihydrolipoyllysine + Thiamin diphosphate (R07600, EC 1.2.4.4). Catalysed by 2-oxoisovalerate dehydrogenase E1 component subunit alpha: ACSSAF_06910.
- Links Thiamin diphosphate + 4-Methyl-2-oxopentanoate and 3-Methyl-1-hydroxybutyl-ThPP. 4-Methyl-2-oxopentanoate + Thiamin diphosphate <=> 3-Methyl-1-hydroxybutyl-ThPP + CO2 (R07601, EC 1.2.4.4). Catalysed by 2-oxoisovalerate dehydrogenase E1 component subunit alpha: ACSSAF_06910.
- Links 3-Methyl-1-hydroxybutyl-ThPP + Enzyme N6-(lipoyl)lysine and Thiamin diphosphate + [Dihydrolipoyllysine-residue (2-methylpropanoyl)transferase] S-(3-methylbutanoyl)dihydrolipoyllysine. 3-Methyl-1-hydroxybutyl-ThPP + Enzyme N6-(lipoyl)lysine <=> [Dihydrolipoyllysine-residue (2-methylpropanoyl)transferase] S-(3-methylbutanoyl)dihydrolipoyllysine + Thiamin diphosphate (R07602, EC 1.2.4.4). Catalysed by 2-oxoisovalerate dehydrogenase E1 component subunit alpha: ACSSAF_06910.
- Links Thiamin diphosphate + (S)-3-Methyl-2-oxopentanoic acid and 2-Methyl-1-hydroxybutyl-ThPP. (S)-3-Methyl-2-oxopentanoic acid + Thiamin diphosphate <=> 2-Methyl-1-hydroxybutyl-ThPP + CO2 (R07603, EC 1.2.4.4). Catalysed by 2-oxoisovalerate dehydrogenase E1 component subunit alpha: ACSSAF_06910.
- Links 2-Methyl-1-hydroxybutyl-ThPP + Enzyme N6-(lipoyl)lysine and Thiamin diphosphate + [Dihydrolipoyllysine-residue (2-methylpropanoyl)transferase] S-(2-methylbutanoyl)dihydrolipoyllysine. 2-Methyl-1-hydroxybutyl-ThPP + Enzyme N6-(lipoyl)lysine <=> [Dihydrolipoyllysine-residue (2-methylpropanoyl)transferase] S-(2-methylbutanoyl)dihydrolipoyllysine + Thiamin diphosphate (R07604, EC 1.2.4.4). Catalysed by 2-oxoisovalerate dehydrogenase E1 component subunit alpha: ACSSAF_06910.
- [Dihydrolipoyllysine-residue succinyltransferase] S-glutaryldihydrolipoyllysine => Enzyme N6-(dihydrolipoyl)lysine + Glutaryl-CoA. Glutaryl-CoA + Enzyme N6-(dihydrolipoyl)lysine <=> CoA + [Dihydrolipoyllysine-residue succinyltransferase] S-glutaryldihydrolipoyllysine (R02571, EC 2.3.1.61). Catalysed by 2-oxoglutarate dehydrogenase E2 component (dihydrolipoamide succinyltransferase): sucB (ACSSAF_07355).
- [Dihydrolipoyllysine-residue succinyltransferase] S-succinyldihydrolipoyllysine => Succinyl-CoA + Enzyme N6-(dihydrolipoyl)lysine. Succinyl-CoA + Enzyme N6-(dihydrolipoyl)lysine <=> CoA + [Dihydrolipoyllysine-residue succinyltransferase] S-succinyldihydrolipoyllysine (R02570, EC 2.3.1.61). Catalysed by 2-oxoglutarate dehydrogenase E2 component (dihydrolipoamide succinyltransferase): sucB.

Modules complete in this genome:
- Lipoic acid biosynthesis, animals and bacteria, octanoyl-ACP => dihydrolipoyl-H => dihydrolipoyl-E2 (M00883)
